244447 (GEMsforTrophicLevels): Fatty acid biosynthesis (unsaturated)
Organism: Cynoglossus semilaevis
32 reactions and 20 genes.

- H+ + malonyl-CoA + oleoyl-CoA => 3-oxo-11-cis-eicosenoyl-CoA + CO2 + CoA in the cytosol. HMR_2305 (EC 2.3.1.199), encoded by elovl6 or LOC103387155 or LOC103387156 or elovl4a or elovl5 or LOC103397061 or elovl1a or elovl7a or LOC103398846 or LOC103380776 or elovl1b. PMID 10970790.
- 3-oxo-11-cis-eicosenoyl-CoA + H+ + NADPH => 3(S)-hydroxy-11-cis-eicosenoyl-CoA + NADP+ in the cytosol. HMR_2307 (EC 1.1.1.330), encoded by hsd17b12a or hsd17b12b. PMID 10970790.
- 3(S)-hydroxy-11-cis-eicosenoyl-CoA => H2O + trans,cis-2,11-eicosadienoyl-CoA in the cytosol. HMR_2309 (EC 4.2.1.134), encoded by hacd1 or hacd2 or higd2a or hacd4 or hacd3. PMID 10970790.
- H+ + NADPH + trans,cis-2,11-eicosadienoyl-CoA => (11Z)-eicosenoyl-CoA + NADP+ in the cytosol. HMR_2311 (EC 1.3.1.93), encoded by LOC103392722 or tecrb. PMID 10970790.
- (11Z)-eicosenoyl-CoA + H+ + malonyl-CoA => 3-oxo-13cis-docosenoyl-CoA + CO2 + CoA in the cytosol. HMR_2315 (EC 2.3.1.199), encoded by elovl6 or LOC103387155 or LOC103387156 or elovl4a or elovl5 or LOC103397061 or elovl1a or elovl7a or LOC103398846 or LOC103380776 or elovl1b. PMID 10970790.
- 3-oxo-13cis-docosenoyl-CoA + H+ + NADPH => 3(S)-hydroxy-13-cis-docosenoyl-CoA + NADP+ in the cytosol. HMR_2317 (EC 1.1.1.330), encoded by hsd17b12a or hsd17b12b. PMID 10970790.
- 3(S)-hydroxy-13-cis-docosenoyl-CoA => H2O + trans,cis-2,13-docosadienoyl-CoA in the cytosol. HMR_2319 (EC 4.2.1.134), encoded by hacd1 or hacd2 or higd2a or hacd4 or hacd3. PMID 10970790.
- H+ + NADPH + trans,cis-2,13-docosadienoyl-CoA => (13Z)-docosenoyl-CoA + NADP+ in the cytosol. HMR_2321 (EC 1.3.1.93), encoded by LOC103392722 or tecrb. PMID 10970790.
- (13Z)-docosenoyl-CoA + H+ + malonyl-CoA => 3-oxo-cis-15-tetracosaenoyl-CoA + CO2 + CoA in the cytosol. HMR_2324 (EC 2.3.1.199), encoded by elovl6 or LOC103387155 or LOC103387156 or elovl4a or elovl5 or LOC103397061 or elovl1a or elovl7a or LOC103398846 or LOC103380776 or elovl1b. PMID 10970790.
- 3-oxo-cis-15-tetracosaenoyl-CoA + H+ + NADPH => 3(S)-hydroxy-cis-15-tetracosaenoyl-CoA + NADP+ in the cytosol. HMR_2326 (EC 1.1.1.330), encoded by hsd17b12a or hsd17b12b. PMID 10970790.
- 3(S)-hydroxy-cis-15-tetracosaenoyl-CoA => H2O + trans,cis-2,15-tetracosadienoyl-CoA in the cytosol. HMR_2328 (EC 4.2.1.134), encoded by hacd1 or hacd2 or higd2a or hacd4 or hacd3. PMID 10970790.
- H+ + NADPH + trans,cis-2,15-tetracosadienoyl-CoA => (15Z)-tetracosenoyl-CoA + NADP+ in the cytosol. HMR_2330 (EC 1.3.1.93), encoded by LOC103392722 or tecrb. PMID 10970790.
- (15Z)-tetracosenoyl-CoA + H+ + malonyl-CoA => 3-oxo-hexacosenoyl-CoA + CO2 + CoA in the cytosol. Very-Long-Chain 3-Oxoacyl Coenzyme A Synthase (EC 2.3.1.199), encoded by elovl6 or LOC103387155 or LOC103387156 or elovl4a or elovl5 or LOC103397061 or elovl1a or elovl7a or LOC103398846 or LOC103380776 or elovl1b. PMID 10970790.
- 3-oxo-hexacosenoyl-CoA + H+ + NADPH => 3(S)-hydroxy-hexacosenoyl-CoA + NADP+ in the cytosol. Very-Long-Chain 3-Oxoacyl Coenzyme A Reductase (EC 1.1.1.330), encoded by hsd17b12a or hsd17b12b. PMID 10970790.
- 3(S)-hydroxy-hexacosenoyl-CoA => H2O + trans,cis-2,17-hexacosadienoyl-CoA in the cytosol. Very-Long-Chain (3R)-3-Hydroxyacyl Coenzyme A Dehydratase (EC 4.2.1.134), encoded by hacd1 or hacd2 or higd2a or hacd4 or hacd3. PMID 10970790.
- H+ + NADPH + trans,cis-2,17-hexacosadienoyl-CoA => hexacosenoyl-CoA + NADP+ in the cytosol. Very-Long-Chain Enoyl Coenzyme A Reductase (EC 1.3.1.93), encoded by LOC103392722 or tecrb. PMID 10970790.
- cis-vaccenoyl-CoA + H+ + malonyl-CoA => 3-oxo-13-cis-eicosenoyl-CoA + CO2 + CoA in the cytosol. Very-Long-Chain 3-Oxoacyl Coenzyme A Synthase (EC 2.3.1.199), encoded by elovl6 or LOC103387155 or LOC103387156 or elovl4a or elovl5 or LOC103397061 or elovl1a or elovl7a or LOC103398846 or LOC103380776 or elovl1b. PMID 10970790.
- 3-oxo-13-cis-eicosenoyl-CoA + H+ + NADPH => 3(S)-hydroxy-13-cis-eicosenoyl-CoA + NADP+ in the cytosol. Very-Long-Chain 3-Oxoacyl Coenzyme A Reductase (EC 1.1.1.330), encoded by hsd17b12a or hsd17b12b. PMID 10970790.
- 3(S)-hydroxy-13-cis-eicosenoyl-CoA => H2O + trans,cis-2,13-eicosadienoyl-CoA in the cytosol. Very-Long-Chain (3R)-3-Hydroxyacyl Coenzyme A Dehydratase (EC 4.2.1.134), encoded by hacd1 or hacd2 or higd2a or hacd4 or hacd3. PMID 10970790.
- H+ + NADPH + trans,cis-2,13-eicosadienoyl-CoA => (13Z)-eicosenoyl-CoA + NADP+ in the cytosol. Very-Long-Chain Enoyl Coenzyme A Reductase (EC 1.3.1.93), encoded by LOC103392722 or tecrb. PMID 10970790.
- (7Z)-octadecenoyl-CoA + H+ + malonyl-CoA => 3-oxo-9-cis-eicosenoyl-CoA + CO2 + CoA in the cytosol. Very-Long-Chain 3-Oxoacyl Coenzyme A Synthase (EC 2.3.1.199), encoded by elovl6 or LOC103387155 or LOC103387156 or elovl4a or elovl5 or LOC103397061 or elovl1a or elovl7a or LOC103398846 or LOC103380776 or elovl1b. PMID 10970790.
- 3-oxo-9-cis-eicosenoyl-CoA + H+ + NADPH => 3(S)-hydroxy-9-cis-eicosenoyl-CoA + NADP+ in the cytosol. Very-Long-Chain 3-Oxoacyl Coenzyme A Reductase (EC 1.1.1.330), encoded by hsd17b12a or hsd17b12b. PMID 10970790.
- 3(S)-hydroxy-9-cis-eicosenoyl-CoA => H2O + trans,cis-2,9-eicosadienoyl-CoA in the cytosol. Very-Long-Chain (3R)-3-Hydroxyacyl Coenzyme A Dehydratase (EC 4.2.1.134), encoded by hacd1 or hacd2 or higd2a or hacd4 or hacd3. PMID 10970790.
- H+ + NADPH + trans,cis-2,9-eicosadienoyl-CoA => 9-eicosenoyl-CoA + NADP+ in the cytosol. Very-Long-Chain Enoyl Coenzyme A Reductase (EC 1.3.1.93), encoded by LOC103392722 or tecrb. PMID 10970790.
- 9-eicosenoyl-CoA + H+ + malonyl-CoA => 3-oxo-11cis-docosenoyl-CoA + CO2 + CoA in the cytosol. Very-Long-Chain 3-Oxoacyl Coenzyme A Synthase (EC 2.3.1.199), encoded by elovl6 or LOC103387155 or LOC103387156 or elovl4a or elovl5 or LOC103397061 or elovl1a or elovl7a or LOC103398846 or LOC103380776 or elovl1b. PMID 10970790.
- 3-oxo-11cis-docosenoyl-CoA + H+ + NADPH => 3(S)-hydroxy-11-cis-docosenoyl-CoA + NADP+ in the cytosol. Very-Long-Chain 3-Oxoacyl Coenzyme A Reductase (EC 1.1.1.330), encoded by hsd17b12a or hsd17b12b. PMID 10970790.
- 3(S)-hydroxy-11-cis-docosenoyl-CoA => H2O + trans,cis-2,11-docosadienoyl-CoA in the cytosol. Very-Long-Chain (3R)-3-Hydroxyacyl Coenzyme A Dehydratase (EC 4.2.1.134), encoded by hacd1 or hacd2 or higd2a or hacd4 or hacd3. PMID 10970790.
- H+ + NADPH + trans,cis-2,11-docosadienoyl-CoA => (11Z)-docosenoyl-CoA + NADP+ in the cytosol. Very-Long-Chain Enoyl Coenzyme A Reductase (EC 1.3.1.93), encoded by LOC103392722 or tecrb. PMID 10970790.
- (6Z,9Z)-octadecadienoyl-CoA + H+ + malonyl-CoA => 3-oxo-eicosadienoyl-CoA + CO2 + CoA in the cytosol. Very-Long-Chain 3-Oxoacyl Coenzyme A Synthase (EC 2.3.1.199), encoded by elovl6 or LOC103387155 or LOC103387156 or elovl4a or elovl5 or LOC103397061 or elovl1a or elovl7a or LOC103398846 or LOC103380776 or elovl1b. PMID 10970790.
- 3-oxo-eicosadienoyl-CoA + H+ + NADPH => 3(S)-hydroxy-3-oxo-eicosadienoyl-CoA + NADP+ in the cytosol. Very-Long-Chain 3-Oxoacyl Coenzyme A Reductase (EC 1.1.1.330), encoded by hsd17b12a or hsd17b12b. PMID 10970790.
- 3(S)-hydroxy-3-oxo-eicosadienoyl-CoA => H2O + trans,cis-2,8,11-eicosatrienoyl-CoA in the cytosol. Very-Long-Chain (3R)-3-Hydroxyacyl Coenzyme A Dehydratase (EC 4.2.1.134), encoded by hacd1 or hacd2 or higd2a or hacd4 or hacd3. PMID 10970790.
- H+ + NADPH + trans,cis-2,8,11-eicosatrienoyl-CoA => (8Z,11Z)-eicosadienoyl-CoA + NADP+ in the cytosol. Very-Long-Chain Enoyl Coenzyme A Reductase (EC 1.3.1.93), encoded by LOC103392722 or tecrb. PMID 10970790.